A KEGG organism pathway
Organism: Thermobispora bispora (Prokaryotes > Bacteria > Actinomycetota > Thermobispora)
Derived from the reference map by orthology, which does not show that the pathway is active here.

Reactions
5-Aminopentanoate <=> 5-Oxopentanoate. 5-Aminopentanoate + 2-Oxoglutarate <=> 5-Oxopentanoate + L-Glutamate (R02274, EC 2.6.1.48). Catalysed by 4-aminobutyrate aminotransferase / (S)-3-amino-2-methylpropionate transaminase / 5-aminovalerate transaminase: Tbis_1034.
5-Oxopentanoate <=> Glutarate. 5-Oxopentanoate + NAD+ + H2O <=> Glutarate + NADH + H+ (R02401, EC 1.2.1.20). Catalysed by succinate-semialdehyde dehydrogenase / glutarate-semialdehyde dehydrogenase: Tbis_0627.
(S)-2-Hydroxyglutarate => 2-Oxoglutarate. (S)-2-Hydroxyglutarate + Quinone <=> 2-Oxoglutarate + Hydroquinone (R12217, EC 1.1.5.13). Catalysed by (S)-2-hydroxyglutarate dehydrogenase: Tbis_3277.
Glutaryl-CoA => Crotonoyl-CoA. Glutaryl-CoA + Electron-transferring flavoprotein <=> Crotonoyl-CoA + Reduced electron-transferring flavoprotein + CO2 (R02488, EC 1.3.8.6). Catalysed by glutaryl-CoA dehydrogenase: Tbis_1745, Tbis_3206, Tbis_3367.
Crotonoyl-CoA => (S)-3-Hydroxybutanoyl-CoA. (S)-3-Hydroxybutanoyl-CoA <=> Crotonoyl-CoA + H2O (R03026, EC 4.2.1.17). Catalysed by enoyl-CoA hydratase: Tbis_2854.
Acetoacetyl-CoA => Acetyl-CoA. 2 Acetyl-CoA <=> CoA + Acetoacetyl-CoA (R00238, EC 2.3.1.9). Catalysed by acetyl-CoA C-acetyltransferase: Tbis_0433, Tbis_0531, Tbis_0917, Tbis_1802, Tbis_3121.
Enzyme N6-(dihydrolipoyl)lysine => Enzyme N6-(lipoyl)lysine. Enzyme N6-(dihydrolipoyl)lysine + NAD+ <=> Enzyme N6-(lipoyl)lysine + NADH + H+ (R07618, EC 1.8.1.4). Catalysed by dihydrolipoyl dehydrogenase: Tbis_1270.
4-Trimethylammoniobutanal => 4-Trimethylammoniobutanoate. 4-Trimethylammoniobutanal + NAD+ + H2O <=> 4-Trimethylammoniobutanoate + NADH + H+ (R03283, EC 1.2.1.3). Catalysed by aldehyde dehydrogenase (NAD+): Tbis_0364, Tbis_2533.

This pathway is Lysine degradation - Thermobispora bispora.
KEGG pathway tbi00310
Class: Metabolism > Amino acid metabolism
